# RNA processing > mRNA silencing > transacting siRNA pathway > DRB4-DRB7.1 dsRNA-binding regulator complex

Organism: Oryza alta
Source: MapMan bin assignment (PLAZA 5.0)

RNA processing > mRNA silencing > transacting siRNA pathway > DRB4-DRB7.1 dsRNA-binding regulator complex > component DRB4 (1):
GWHGAZTO057631

RNA processing > mRNA silencing > transacting siRNA pathway > DRB4-DRB7.1 dsRNA-binding regulator complex > component DRB7 (3):
GWHGAZTO097790, GWHGAZTO030413, GWHGAZTO080089

Identifier: 16.9.1.4
Parent bin: RNA processing > mRNA silencing > transacting siRNA pathway
Child terms with annotated genes: RNA processing > mRNA silencing > transacting siRNA pathway > DRB4-DRB7.1 dsRNA-binding regulator complex > component DRB4 (1); RNA processing > mRNA silencing > transacting siRNA pathway > DRB4-DRB7.1 dsRNA-binding regulator complex > component DRB7 (3)
